Organism: Leadbetterella byssophila DSM 17132. Proteins placed by automatic annotation (unreviewed entries).

Sub-pathway: sirohydrochlorin from precorrin-2
Step 1 of 1: precorrin-2 dehydrogenase (EC 1.3.1.76). Genes: Lbys_1792 (E4RQP3)
  precorrin-2 + NAD(+) = sirohydrochlorin + NADH + 2 H(+) [RHEA:15613]

Pathway: siroheme biosynthesis (porphyrin-containing compound metabolism) in Leadbetterella byssophila DSM 17132.
